Glutathione biosynthesis in Penicillium roqueforti FM164

Class: Sulfur metabolism. Proteins placed by automatic annotation (unreviewed entries).

Sub-pathway: glutathione from L-cysteine and L-glutamate
Step 1 of 2: glutamate--cysteine ligase (EC 6.3.2.2). Genes: gcs-1 (PROQFM164_S01g002133, W6QFG1)
  L-cysteine + L-glutamate + ATP = gamma-L-glutamyl-L-cysteine + ADP + phosphate + H(+) [RHEA:13285]
Step 2 of 2: glutathione synthase (EC 6.3.2.3). Genes: PROQFM164_S01g003275 (W6PYX1)
  gamma-L-glutamyl-L-cysteine + glycine + ATP = glutathione + ADP + phosphate + H(+) [RHEA:13557]

Not placed at a step:
Other members. Genes: PROQFM164_S01g002165 (W6Q2D2)
